Pathway: Nucleotide excision repair - Pusillimonas sp. T7-7
KEGG pathway put03420
Organism: Pusillimonas sp. T7-7 (Prokaryotes > Bacteria > Betaproteobacteria > Pusillimonas)
Genes are placed on KEGG's reference pathway by orthology. The organism may not use every step.
Class: Genetic Information Processing > Replication and repair

Nucleotide excision repair (NER) is a mechanism to recognize and repair bulky DNA damage caused by compounds, environmental carcinogens, and exposure to UV-light. In humans hereditary defects in the NER pathway are linked to at least three diseases: xeroderma pigmentosum (XP), Cockayne syndrome (CS), and trichothiodystrophy (TTD). The repair of damaged DNA involves at least 30 polypeptides within two different sub-pathways of NER known as transcription-coupled repair (TCR-NER) and global genome repair (GGR-NER). TCR refers to the expedited repair of lesions located in the actively transcribed strand of genes by RNA polymerase II (RNAP II). In GGR-NER the first step of damage recognition involves XPC-hHR23B complex together with XPE complex (in prokaryotes, uvrAB complex). The following steps of GGR-NER and TCR-NER are similar.

Genes
PT7_1748: transcription-repair coupling factor [K03723; EC 5.6.2.4]
PT7_2025: excinuclease ABC subunit [K03701]
PT7_2848: excinuclease ABC subunit [K03701]
PT7_0738: excinuclease ABC subunit B [K03702]
PT7_1452: Protein uvrC [K03703]
PT7_0721: DNA helicase II [K03657; EC 5.6.2.4]
PT7_2215: DNA helicase [K03657; EC 5.6.2.4]
PT7_0455: DNA polymerase I [K02335; EC 2.7.7.7]
PT7_1737: DNA ligase [K01972; EC 6.5.1.2]

Related pathways
RNA polymerase
